Chlorophyll biosynthesis in Guillardia theta CCMP2712

Class: Porphyrin-containing compound metabolism. Proteins placed by automatic annotation (unreviewed entries).

Member: magnesium chelatase (EC 6.6.1.1). Genes: GUITHDRAFT_160283 (L1ICF5), EGPrGTG00000000059 (A0A0C3SG47)
  protoporphyrin IX + Mg(2+) + ATP + H2O = Mg-protoporphyrin IX + ADP + phosphate + 3 H(+) [RHEA:13961]
Member: 3,8-divinyl protochlorophyllide a 8-vinyl-reductase (NADPH) (EC 1.3.1.75). Genes: GUITHDRAFT_89883 (L1IM43)
  protochlorophyllide a + NADP(+) = 3,8-divinyl protochlorophyllide a + NADPH + H(+) [RHEA:48884]
Other members. Genes: GUITHDRAFT_67591 (L1JMZ3), GUITHDRAFT_85543 (L1JNU2)
